Organism: Agromyces badenianii. Proteins placed by automatic annotation (unreviewed entries).

Sub-pathway: L-glutamate 5-semialdehyde from L-glutamate
Step 1 of 2: glutamate 5-kinase (EC 2.7.2.11). Genes: proB (DCE93_07755, A0A2S0WW94)
  L-glutamate + ATP = L-glutamyl 5-phosphate + ADP [RHEA:14877]
Step 2 of 2: glutamate-5-semialdehyde dehydrogenase (EC 1.2.1.41). Genes: proA (DCE93_07750, A0A2S0WW49)
  L-glutamate 5-semialdehyde + phosphate + NADP(+) = L-glutamyl 5-phosphate + NADPH + H(+) [RHEA:19541]

Sub-pathway: L-proline from L-glutamate 5-semialdehyde
Step 1 of 1: pyrroline-5-carboxylate reductase (EC 1.5.1.2). Genes: proC (DCE93_01405, A0A2S0WT55)
  L-proline + NAD(+) = (S)-1-pyrroline-5-carboxylate + NADH + 2 H(+) [RHEA:14105]
  L-proline + NADP(+) = (S)-1-pyrroline-5-carboxylate + NADPH + 2 H(+) [RHEA:14109]

Not placed at a step:
Other members. Genes: rocD (DCE93_00910, A0A2S0WSZ1)

Pathway: L-proline biosynthesis (amino-acid biosynthesis) in Agromyces badenianii.
